Path2Models BMID000000140519: Terpenoid backbone biosynthesis
Organism: Carnobacterium sp. (strain 17-4)
21 reactions and 28 genes.
The model assigns no subsystems; reactions are grouped by the KEGG pathway of their KEGG reaction, so a group may be only a fragment of its pathway. Arrows are two-way because the pipeline did not curate directions.

1. acetyl-CoA:acetoacetyl-CoA C-acetyltransferase (thioester-hydrolysing, carboxymethyl-forming) (MNXR2982_i), EC 2.3.3.10, 4.1.3.5
   H(+) + CoA + (3S)-3-hydroxy-3-methylglutaryl-CoA(5-) ⇌ acetoacetyl-CoA(4-) + H2O + acetyl-CoA(4-)  (intracellular)
   Genes: CAR_c19400
   KEGG R01978

2. Acetyl-CoA:acetyl-CoA C-acetyltransferase (MNXR341_i), EC 2.3.1.16, 2.3.1.9
   CoA + acetoacetyl-CoA(4-) ⇌ 2 acetyl-CoA(4-)  (intracellular)
   Genes: CAR_c13410 or CAR_c21870
   KEGG R00238

3. ATP:4-(Cytidine 5'-diphospho)-2-C-methyl-D-erythritol 2-phosphotransferase (MNXR1102_i), EC 2.7.1.148
   H(+) + 4-CDP-2-C-methyl-D-erythritol 2-phosphate + ADP ⇌ 4-CDP-2-C-methyl-D-erythritol(2-) + ATP  (intracellular)
   Genes: CAR_c01790 or MetaCyc_GHHT_179_MONOMER
   KEGG R05634

4. CTP: 2-C-Methyl-D-erythritol 4-phosphate cytidylyltransferase (MNXR3483_i), EC 2.7.7.60
   H(+) + diphosphate(3-) + 4-CDP-2-C-methyl-D-erythritol(2-) ⇌ H(+) + 2-C-methyl-D-erythritol 4-phosphate(2-) + CTP(3-)  (intracellular)
   Genes: CAR_c24800 or MetaCyc_GHHT_2480_MONOMER
   KEGG R05633

5. 1-Deoxy-D-xylulose-5-phosphate isomeroreductase (MNXR1818_i), EC 1.1.1.267
   H(+) + NADPH + 1-deoxy-D-xylulose 5-phosphate(2-) ⇌ 2-C-methyl-D-erythritol 4-phosphate(2-) + NADP(+)  (intracellular)
   KEGG R05688

6. (R)-Mevalonate:NADP+ oxidoreductase (CoA acylating) (MNXR2981_i), EC 1.1.1.34
   2 H(+) + (3S)-3-hydroxy-3-methylglutaryl-CoA(5-) + 2 NADPH ⇌ CoA + (R)-mevalonate + 2 NADP(+)  (intracellular)
   Genes: CAR_c19390 or MetaCyc_GHHT_1939_MONOMER
   KEGG R02082

7. ATP:(R)-mevalonate 5-phosphotransferase (MNXR3507_i), EC 2.7.1.36
   H(+) + (R)-5-phosphonatomevalonate(3-) + ADP ⇌ ATP + (R)-mevalonate  (intracellular)
   Genes: CAR_c18440 or MetaCyc_GHHT_1844_MONOMER
   KEGG R02245

8. (R)-Mevalonate:NAD+ oxidoreductase (CoA-acetylating) (MNXR14942_i), EC 1.1.1.88
   2 H(+) + 2 NADH(2-) + (3S)-3-hydroxy-3-methylglutaryl-CoA(5-) ⇌ CoA + (R)-mevalonate + 2 NAD(+)  (intracellular)
   Genes: CAR_c19390
   KEGG R02081

9. isopentenyl-diphosphate:NAD(P)+ oxidoreductase (MNXR57060_i), EC 1.17.1.2
   H2O + NADP(+) + Isopentenyl diphosphate ⇌ H(+) + NADPH + 1-hydroxy-2-methyl-2-(E)-butenyl 4-diphosphate  (intracellular)
   KEGG R05884

10. dimethyallyl diphosphate:NADP+ oxidoreductase (MNXR57608_i), EC 1.17.1.2
   Dimethylallyl diphosphate + H2O + NADP(+) ⇌ H(+) + NADPH + 1-hydroxy-2-methyl-2-(E)-butenyl 4-diphosphate  (intracellular)
   KEGG R07219

11. (E)-4-hydroxy-3-methylbut-2-en-1-yl-diphosphate:oxidized ferredoxin oxidoreductase (hydrating) (MNXR57061_i), EC 1.17.7.1
   H(+) + 2-C-methyl-D-erythritol 2,4-cyclic diphosphate(2-) + 2 reduced ferredoxin ⇌ 2 oxidized ferredoxin + H2O + 1-hydroxy-2-methyl-2-(E)-butenyl 4-diphosphate  (intracellular)
   KEGG R08689

12. 2-Phospho-4-(cytidine 5'-diphospho)-2-C-methyl-D-erythritol CMP-lyase (cyclizing) (MNXR3474_i), EC 4.6.1.12
   4-CDP-2-C-methyl-D-erythritol 2-phosphate ⇌ 2-C-methyl-D-erythritol 2,4-cyclic diphosphate(2-) + CMP  (intracellular)
   Genes: CAR_c24790 or MetaCyc_GHHT_2479_MONOMER
   KEGG R05637

13. Isopentenyl-diphosphate delta3-delta2-isomerase (MNXR55657_i), EC 5.3.3.2
   Dimethylallyl diphosphate ⇌ Isopentenyl diphosphate  (intracellular)
   Genes: CAR_c18470 or MetaCyc_GHHT_1847_MONOMER
   KEGG R01123

14. ATP:(R)-5-diphosphomevalonate carboxy-lyase (adding ATP; isopentenyl-diphosphate-forming) (MNXR55296_i), EC 4.1.1.33
   H(+) + CO(2) + ADP + Isopentenyl diphosphate + phosphate ⇌ ATP + (R)-Mevalonate-5-diphosphate  (intracellular)
   Genes: CAR_c18450 or MetaCyc_GHHT_1845_MONOMER
   KEGG R01121

15. ATP:(R)-5-phosphomevalonate phosphotransferase (MNXR55839_i), EC 2.7.4.2
   (R)-Mevalonate-5-diphosphate + ADP ⇌ H(+) + ATP + (R)-5-phosphonatomevalonate(3-)  (intracellular)
   Genes: CAR_c18460 or MetaCyc_GHHT_1846_MONOMER
   KEGG R03245

16. GPPSYN-RXN (MNXR55238_i), EC 2.5.1.1, 2.5.1.10, 2.5.1.29
   Dimethylallyl diphosphate + Isopentenyl diphosphate ⇌ Geranyl diphosphate + diphosphate(3-)  (intracellular)
   Genes: CAR_c06620 or MetaCyc_GHHT_662_MONOMER
   KEGG R01658

17. Geranyl-diphosphate:isopentenyl-diphosphate geranyltrans-transferase (MNXR55607_i), EC 2.5.1.1, 2.5.1.10, 2.5.1.29
   Geranyl diphosphate + Isopentenyl diphosphate ⇌ diphosphate(3-) + Farnesyl diphosphate  (intracellular)
   Genes: CAR_c06620 or MetaCyc_GHHT_662_MONOMER
   KEGG R02003

18. (2E,6E)-farnesyl-diphosphate:isopentenyl-diphosphate cistransferase (adding 8 isopentenyl units) (MNXR55990_i), EC 2.5.1.31
   Farnesyl diphosphate + 8 Isopentenyl diphosphate ⇌ 8 diphosphate(3-) + Undecaprenyl diphosphate  (intracellular)
   Genes: CAR_c10790 or CAR_c19530 or MetaCyc_GHHT_1079_MONOMER or MetaCyc_GHHT_1953_MONOMER
   KEGG R06447

19. trans,trans-Farnesyl-diphosphate:isopentenyl-diphosphate farnesyltranstransferase (MNXR55435_i), EC 2.5.1.29
   Farnesyl diphosphate + Isopentenyl diphosphate ⇌ diphosphate(3-) + Geranylgeranyl diphosphate  (intracellular)
   Genes: CAR_c06620
   KEGG R02061

20. (2E,6E)-farnesyl-diphosphate:isopentenyl-diphosphate farnesyltranstransferase (adding 4 isopentenyl units) (MNXR57009_i), EC 2.5.1.30
   Farnesyl diphosphate + 4 Isopentenyl diphosphate ⇌ 4 diphosphate(3-) + all-trans-Heptaprenyl diphosphate  (intracellular)
   Genes: CAR_c24700 or CAR_c24710 or MetaCyc_GHHT_2471_MONOMER
   KEGG R09247

21. 1-Deoxy-D-xylulose-5-phosphate pyruvate-lyase (carboxylating) (MNXR1819_i), EC 2.2.1.7
   H(+) + pyruvate + D-glyceraldehyde 3-phosphate ⇌ CO(2) + 1-deoxy-D-xylulose 5-phosphate(2-)  (intracellular)
   KEGG R05636

Genes: CAR_c13410, CAR_c21870, CAR_c19400, CAR_c24800, MetaCyc_GHHT_2480_MONOMER, CAR_c01790, MetaCyc_GHHT_179_MONOMER, CAR_c24790, MetaCyc_GHHT_2479_MONOMER, CAR_c18440, MetaCyc_GHHT_1844_MONOMER, CAR_c19390, CAR_c18470, MetaCyc_GHHT_1847_MONOMER, CAR_c18450, MetaCyc_GHHT_1845_MONOMER, CAR_c18460, MetaCyc_GHHT_1846_MONOMER, CAR_c06620, MetaCyc_GHHT_662_MONOMER, CAR_c10790, CAR_c19530, MetaCyc_GHHT_1079_MONOMER, MetaCyc_GHHT_1953_MONOMER, CAR_c24700, CAR_c24710, MetaCyc_GHHT_2471_MONOMER, MetaCyc_GHHT_1939_MONOMER